# Glycine, serine and threonine metabolism - Methylococcus mesophilus
KEGG pathway mmeo00260
Organism: Methylococcus mesophilus (Prokaryotes > Bacteria > other Gammaproteobacteria > Methylococcus)
Derived from the reference map by orthology, which does not show that the pathway is active here.
Class: Metabolism > Amino acid metabolism

## Serine biosynthesis, glycerate-3P => serine (module M00020, complete in this genome)
1) 3-Phospho-D-glycerate <=> 3-Phosphonooxypyruvate. 3-Phospho-D-glycerate + NAD+ <=> 3-Phosphonooxypyruvate + NADH + H+ (R01513, EC 1.1.1.95). Catalysed by D-3-phosphoglycerate dehydrogenase / 2-oxoglutarate reductase: OOT43_01925.
2) 3-Phosphonooxypyruvate <=> O-Phospho-L-serine. O-Phospho-L-serine + 2-Oxoglutarate <=> 3-Phosphonooxypyruvate + L-Glutamate (R04173, EC 2.6.1.52). Catalysed by phosphoserine aminotransferase: serC (OOT43_01920).
3) O-Phospho-L-serine => L-Serine. O-Phospho-L-serine + H2O <=> L-Serine + Orthophosphate (R00582, EC 3.1.3.3). Catalysed by phosphoserine phosphatase: serB (OOT43_03600).

## Threonine biosynthesis, aspartate => homoserine => threonine (module M00018, partly present)
1) L-Aspartate => 4-Phospho-L-aspartate. ATP + L-Aspartate <=> ADP + 4-Phospho-L-aspartate (R00480, EC 2.7.2.4). Catalysed by aspartate kinase: OOT43_10130.
2) 4-Phospho-L-aspartate => L-Aspartate 4-semialdehyde. L-Aspartate 4-semialdehyde + Orthophosphate + NADP+ <=> 4-Phospho-L-aspartate + NADPH + H+ (R02291, EC 1.2.1.11). Catalysed by aspartate-semialdehyde dehydrogenase: OOT43_05925.
3) L-Aspartate 4-semialdehyde <=> L-Homoserine. L-Homoserine + NAD+ <=> L-Aspartate 4-semialdehyde + NADH + H+ (R01773, EC 1.1.1.3). Catalysed by homoserine dehydrogenase: OOT43_16430. Alternatively: L-Homoserine + NADP+ <=> L-Aspartate 4-semialdehyde + NADPH + H+ (R01775, EC 1.1.1.3). Catalysed by homoserine dehydrogenase: OOT43_16430.
4) L-Homoserine => O-Phospho-L-homoserine. Reaction R01771. No gene is listed for this step.
5) O-Phospho-L-homoserine => L-Threonine. O-Phospho-L-homoserine + H2O <=> L-Threonine + Orthophosphate (R01466, EC 4.2.3.1). Catalysed by threonine synthase: thrC (OOT43_16425).

## Glycine cleavage system (module M00621, partly present)
1) Glycine + Lipoylprotein <=> [Protein]-S8-aminomethyldihydrolipoyllysine + CO2 (R03425, EC 1.4.4.2). Catalysed by glycine cleavage system P protein (glycine dehydrogenase) subunit 1: gcvPA (OOT43_14575).
2) [Protein]-S8-aminomethyldihydrolipoyllysine + Tetrahydrofolate <=> Dihydrolipoylprotein + 5,10-Methylenetetrahydrofolate + Ammonia (R04125, EC 2.1.2.10). Catalysed by glycine cleavage system T protein (aminomethyltransferase): gcvT (OOT43_14580).
3) Dihydrolipoylprotein => Lipoylprotein. Dihydrolipoylprotein + NAD+ <=> Lipoylprotein + NADH + H+ (R03815, EC 1.8.1.4). Catalysed by dihydrolipoyl dehydrogenase: lpdA (OOT43_13560).
4) From the substrate of step 2: Glycine + Tetrahydrofolate => Ammonia + 5,10-Methylenetetrahydrofolate. Glycine + Tetrahydrofolate + NAD+ <=> 5,10-Methylenetetrahydrofolate + Ammonia + CO2 + NADH + H+ (R01221, EC 1.4.1.27). Catalysed by glycine cleavage system P protein (glycine dehydrogenase) subunit 1: gcvPA; dihydrolipoyl dehydrogenase: lpdA; glycine cleavage system T protein (aminomethyltransferase): gcvT; glycine cleavage system H protein: gcvH (OOT43_12545).

## Further reactions
Glycine <=> L-Serine. 5,10-Methylenetetrahydrofolate + Glycine + H2O <=> Tetrahydrofolate + L-Serine (R00945, EC 2.1.2.1). Catalysed by glycine hydroxymethyltransferase: OOT43_02315.
L-Serine => Pyruvate. L-Serine <=> Pyruvate + Ammonia (R00220, EC 4.3.1.19). Catalysed by threonine dehydratase: OOT43_02865, ilvA (OOT43_10275).
L-2,4-Diaminobutanoate => 1,3-Diaminopropane. L-2,4-Diaminobutanoate <=> 1,3-Diaminopropane + CO2 (R07650, EC 4.1.1.86). Catalysed by L-2,4-diaminobutyrate decarboxylase: OOT43_10645.
Glycine <=> Glyoxylate. Glycine + 2-Oxoglutarate <=> Glyoxylate + L-Glutamate (R00372, EC 2.6.1.44). Catalysed by alanine-glyoxylate transaminase / serine-glyoxylate transaminase / serine-pyruvate transaminase: OOT43_01985.
L-Threonine => 2-Oxobutanoate. L-Threonine <=> 2-Oxobutanoate + Ammonia (R00996, EC 4.3.1.19). Catalysed by threonine dehydratase: OOT43_02865, ilvA.
L-Serine <=> Hydroxypyruvate. L-Serine + Pyruvate <=> Hydroxypyruvate + L-Alanine (R00585, EC 2.6.1.51). Catalysed by alanine-glyoxylate transaminase / serine-glyoxylate transaminase / serine-pyruvate transaminase: OOT43_01985.
L-Serine <=> Glycine. L-Serine + Glyoxylate <=> Hydroxypyruvate + Glycine (R00588, EC 2.6.1.45). Catalysed by alanine-glyoxylate transaminase / serine-glyoxylate transaminase / serine-pyruvate transaminase: OOT43_01985.
L-Serine => Phosphatidylserine. CDP-diacylglycerol + L-Serine <=> CMP + Phosphatidylserine (R01800, EC 2.7.8.8). Catalysed by CDP-diacylglycerol---serine O-phosphatidyltransferase: pssA (OOT43_17280), pssA (OOT43_17715).
L-Serine => L-Tryptophan. L-Serine + Indoleglycerol phosphate <=> L-Tryptophan + D-Glyceraldehyde 3-phosphate + H2O (R02722, EC 4.2.1.20). Catalysed by tryptophan synthase alpha chain: trpA (OOT43_08180); tryptophan synthase beta chain: trpB (OOT43_08185).
D-Glycerate => 3-Phospho-D-glycerate. ATP + D-Glycerate <=> ADP + 3-Phospho-D-glycerate (R01514, EC 2.7.1.31). Catalysed by D-glycerate 3-kinase: OOT43_01975.
2-Phospho-D-glycerate <=> 3-Phospho-D-glycerate (R01518, EC 5.4.2.12). Catalysed by 2,3-bisphosphoglycerate-independent phosphoglycerate mutase: gpmI (OOT43_07075).

## Modules complete in this genome
Serine biosynthesis, glycerate-3P => serine (M00020)
